Lipid metabolism > lipid degradation > phospholipase activities > phospholipase A2 activities
Phyllostachys edulis, MapMan bin assignment (PLAZA 5.0)

Identifier: 5.7.2.2
Parent bin: Lipid metabolism > lipid degradation > phospholipase activities
Child terms with annotated genes: Lipid metabolism > lipid degradation > phospholipase activities > phospholipase A2 activities > phospholipase A2 (sPLA2) (8); Lipid metabolism > lipid degradation > phospholipase activities > phospholipase A2 activities > phospholipase A2 (pPLA2-I) (1); Lipid metabolism > lipid degradation > phospholipase activities > phospholipase A2 activities > phospholipase A2 (pPLA2-II) (24); Lipid metabolism > lipid degradation > phospholipase activities > phospholipase A2 activities > phospholipase A2 (pPLA2-III) (9)

Lipid metabolism > lipid degradation > phospholipase activities > phospholipase A2 activities > phospholipase A2 (sPLA2) (8):
- PH02Gene44378
- PH02Gene13921
- PH02Gene28055
- PH02Gene50269
- PH02Gene06377
- PH02Gene03069
- PH02Gene27032
- PH02Gene44377

Lipid metabolism > lipid degradation > phospholipase activities > phospholipase A2 activities > phospholipase A2 (pPLA2-I) (1):
- PH02Gene39691

Lipid metabolism > lipid degradation > phospholipase activities > phospholipase A2 activities > phospholipase A2 (pPLA2-II) (24):
- PH02Gene10620
- PH02Gene13819
- PH02Gene13820
- PH02Gene13821
- PH02Gene13822
- PH02Gene13823
- PH02Gene13827
- PH02Gene13830
- PH02Gene13832
- PH02Gene21858
- PH02Gene24597
- PH02Gene27289
- PH02Gene27293
- PH02Gene28500
- PH02Gene28501
- PH02Gene29826
- PH02Gene32079
- PH02Gene36870
- PH02Gene36871
- PH02Gene41677
- PH02Gene41678
- PH02Gene41679
- PH02Gene41681
- PH02Gene47605

Lipid metabolism > lipid degradation > phospholipase activities > phospholipase A2 activities > phospholipase A2 (pPLA2-III) (9):
- PH02Gene32570
- PH02Gene07616
- PH02Gene19332
- PH02Gene15224
- PH02Gene36832
- PH02Gene09616
- PH02Gene13728
- PH02Gene35900
- PH02Gene46006
